Organism: Oryza brachyantha
Source: MapMan bin assignment (PLAZA 5.0)

Genes assigned to this bin (1):
- OB09G10810

MapMan bin: RNA biosynthesis > RNA polymerase II-dependent transcription > transcription termination > R-loop removal > plastidial DNA:RNA hybrid helicase (RHON1)
Identifier: 15.3.6.2.4
Parent bin: RNA biosynthesis > RNA polymerase II-dependent transcription > transcription termination > R-loop removal
